Fatty acid beta-oxidation in Terasakiispira papahanaumokuakeensis

Class: Lipid metabolism. Proteins placed by automatic annotation (unreviewed entries).

Member: long-chain-acyl-CoA dehydrogenase (EC 1.3.8.8); medium-chain acyl-CoA dehydrogenase (EC 1.3.8.7). Genes: fadE (BFW38_03855, A0A1E2V749)
  a long-chain 2,3-saturated fatty acyl-CoA + oxidized [electron-transfer flavoprotein] + H(+) = a long-chain (2E)-enoyl-CoA + reduced [electron-transfer flavoprotein] [RHEA:17721]
  a medium-chain 2,3-saturated fatty acyl-CoA + oxidized [electron-transfer flavoprotein] + H(+) = a medium-chain (2E)-enoyl-CoA + reduced [electron-transfer flavoprotein] [RHEA:14477]
Member: acetyl-CoA C-acyltransferase (EC 2.3.1.16). Genes: fadA (BFW38_05930, A0A1E2V8A5)
  an acyl-CoA + acetyl-CoA = a 3-oxoacyl-CoA + CoA [RHEA:21564]
Member: 3-hydroxyacyl-CoA dehydrogenase (EC 1.1.1.35). Genes: BFW38_05925 (A0A1E2V8H3)
  a (3S)-3-hydroxyacyl-CoA + NAD(+) = a 3-oxoacyl-CoA + NADH + H(+) [RHEA:22432]
Other members. Genes: BFW38_00055 (A0A1E2VDH9)
